Organism: Malus domestica
Source: MapMan bin assignment (PLAZA 5.0)

Genes assigned to this bin (2):
- MD17G1055700
- MD16G1064500

MapMan bin: Protein modification > glycosylation > C-linked glycosylation > C-glucosyltransferase (CGT)
Identifier: 18.1.3.1
Parent bin: Protein modification > glycosylation > C-linked glycosylation
